Coenzyme metabolism > chlorophyll metabolism > chlorophyll biosynthesis > de novo phytyl-diphosphate biosynthesis
Aegilops tauschii, MapMan bin assignment (PLAZA 5.0)

Identifier: 7.13.1.8
Parent bin: Coenzyme metabolism > chlorophyll metabolism > chlorophyll biosynthesis
Child terms with annotated genes: Coenzyme metabolism > chlorophyll metabolism > chlorophyll biosynthesis > de novo phytyl-diphosphate biosynthesis > geranylgeranyl reductase (CHLP) (2)

Coenzyme metabolism > chlorophyll metabolism > chlorophyll biosynthesis > de novo phytyl-diphosphate biosynthesis > geranylgeranyl reductase (CHLP) (2):
- AET6Gv20761300
- AET3Gv20412600
